A KEGG organism pathway
Organism: Alicyclobacillus mengziensis (Prokaryotes > Bacteria > Bacilli > Alicyclobacillus)
Genes are placed on KEGG's reference pathway by orthology. The organism may not use every step.

Reactions:
- L-Selenocysteine => L-Alanine + Hydrogen selenide. L-Selenocysteine + Reduced acceptor <=> Hydrogen selenide + L-Alanine + Acceptor (R03599, EC 4.4.1.16). Catalysed by cysteine desulfurase / selenocysteine lyase: JZ786_09240.
- Hydrogen selenide => Selenophosphoric acid. ATP + Hydrogen selenide + H2O <=> AMP + Selenophosphoric acid + Orthophosphate (R03595, EC 2.7.9.3). Catalysed by selenide, water dikinase: selD (JZ786_18460).
- L-Seryl-tRNA(Sec) + Selenophosphoric acid => L-Selenocysteinyl-tRNA(Sec). L-Seryl-tRNA(Sec) + Selenophosphoric acid <=> L-Selenocysteinyl-tRNA(Sec) + Orthophosphate (R08219, EC 2.9.1.1). Catalysed by L-seryl-tRNA(Ser) seleniumtransferase: JZ786_16755.
- Selenate => Adenylyl selenate. ATP + Selenate <=> Diphosphate + Adenylyl selenate (R04929, EC 2.7.7.4). Catalysed by sulfate adenylyltransferase: sat (JZ786_20900).
- L-Selenocysteine => L-Selenocystathionine. O-Phosphorylhomoserine + L-Selenocysteine <=> L-Selenocystathionine + Orthophosphate (R04944, EC 2.5.1.48). Catalysed by cystathionine gamma-synthase: JZ786_11440.
- L-Selenocystathionine => Selenohomocysteine. L-Selenocystathionine + H2O <=> Selenohomocysteine + Ammonia + Pyruvate (R04941, EC 4.4.1.13). Catalysed by cysteine-S-conjugate beta-lyase: JZ786_02290.
- Selenohomocysteine => L-Selenomethionine. Selenohomocysteine + 5-Methyltetrahydropteroyltri-L-glutamate <=> L-Selenomethionine + Tetrahydropteroyltri-L-glutamate (R09365, EC 2.1.1.13). Catalysed by 5-methyltetrahydrofolate--homocysteine methyltransferase: metH (JZ786_00930); methionine synthase / methylenetetrahydrofolate reductase (NADH): JZ786_00925.
- L-Selenomethionine => Methaneselenol. L-Selenomethionine + H2O <=> Methaneselenol + Ammonia + 2-Oxobutanoate (R04770, EC 4.4.1.11). Catalysed by methionine-gamma-lyase: megL (JZ786_09315).
- L-Selenomethionine => Selenomethionyl-tRNA(Met). ATP + L-Selenomethionine + tRNA(Met) <=> AMP + Diphosphate + Selenomethionyl-tRNA(Met) (R04773, EC 6.1.1.10). Catalysed by methionyl-tRNA synthetase: metG (JZ786_02450).
- L-Selenocysteine => L-Selenocystathionine. O-Succinyl-L-homoserine + L-Selenocysteine <=> L-Selenocystathionine + Succinate (R04946, EC 2.5.1.48). Catalysed by cystathionine gamma-synthase: JZ786_11440.
- Selenite => Hydrogen selenide. Hydrogen selenide + 3 NADP+ + 3 H2O <=> Selenite + 3 NADPH + 5 H+ (R03596, EC 1.8.1.9). Catalysed by thioredoxin reductase (NADPH): JZ786_01810, JZ786_02285, trxB (JZ786_04830), JZ786_07585, JZ786_08450.
- Methylselenic acid => Methaneselenol. 2 NADPH + 2 H+ + Methylselenic acid <=> 2 NADP+ + 2 H2O + Methaneselenol (R09372, EC 1.8.1.9). Catalysed by thioredoxin reductase (NADPH): JZ786_01810, JZ786_02285, trxB, JZ786_07585, JZ786_08450.

This pathway is Selenocompound metabolism - Alicyclobacillus mengziensis.
KEGG pathway afx00450
Class: Metabolism > Metabolism of other amino acids
